One subsystem of EMBL GEMs Photobacterium halotolerans DSM 18316, a genome-scale metabolic model of Photobacterium halotolerans DSM 18316: 5 reactions and 2 genes.
The model file names no subsystems; reactions are grouped by the subsystem or pathway that their identifiers have in BiGG, VMH, KEGG or MetaCyc, so a group may be only a fragment of its pathway.

reaction | equation | compartment | EC | gene rule | PMID
3-hydroxyacyl-CoA dehydratase (3-hydroxyisobutyryl-CoA) (mitochondria) | H2O + 2-Methylprop-2-enoyl-CoA → (S)-3-Hydroxyisobutyryl-CoA | cytosol | 4.2.1.17 | - | -
2 Methylprop 2 enoyl CoA  2 Methylbut 2 enoyl CoA | H2O + Trans-2-Methylbut-2-enoyl-CoA ⇌ (S)-3-Hydroxy-2-methylbutyryl-CoA | cytosol | 4.2.1.17 | WP_027251387.1 | -
3 hydroxyacyl CoA dehydrogenase  2 Methylacetoacetyl CoA | NAD+ + (S)-3-Hydroxy-2-methylbutyryl-CoA ⇌ H+ + NADH + 2-Methyl-3-acetoacetyl-CoA | cytosol | 1.1.1.35 | - | -
2-Methylacetyl-CoA thiolase | CoA + 2-Methyl-3-acetoacetyl-CoA → Acetyl-CoA + Propanoyl-CoA | cytosol | 2.3.1.9 | WP_027250957.1 | -
2-oxoisovalerate dehydrogenase (acylating; 3-methyl-2-oxopentanoate) | (S)-3-Methyl-2-oxopentanoate + CoA + NAD+ → CO2 + NADH + 2-Methylbutanoyl-CoA | cytosol | 1.2.1.25 | - | -

Subsystem: Valine, leucine and isoleucine degradation